Organism: Capnocytophaga cynodegmi. Proteins placed by automatic annotation (unreviewed entries).

Sub-pathway: pyridoxal 5'-phosphate from pyridoxine 5'-phosphate
Step 1 of 1: pyridoxal 5'-phosphate synthase (EC 1.4.3.5). Genes: pdxH (CCYN2B_110075, A0A0B7GZ03)
  pyridoxine 5'-phosphate + O2 = pyridoxal 5'-phosphate + H2O2 [RHEA:15149]
  pyridoxamine 5'-phosphate + O2 + H2O = pyridoxal 5'-phosphate + H2O2 + NH4(+) [RHEA:15817]

Pathway: pyridoxal 5'-phosphate salvage (cofactor metabolism) in Capnocytophaga cynodegmi.
